Organism: Bifidobacterium psychraerophilum. Proteins placed by automatic annotation (unreviewed entries).

Member: tRNA-guanosine(34) preQ1 transglycosylase (EC 2.4.2.29). Genes: tgt (BPSY_0668, A0A087CHX7)
  7-aminomethyl-7-carbaguanine + guanosine(34) in tRNA = 7-aminomethyl-7-carbaguanosine(34) in tRNA + guanine [RHEA:24104]

Pathway: tRNA-queuosine biosynthesis (trna modification) in Bifidobacterium psychraerophilum.
